A KEGG organism pathway
Organism: Gemmata obscuriglobus (Prokaryotes > Bacteria > Planctomycetota > Gemmata)
Derived from the reference map by orthology, which does not show that the pathway is active here.

## Reaction sequence 1
Step 1: Phosphoenolpyruvate + CO2 => Oxaloacetate. Orthophosphate + Oxaloacetate <=> H2O + Phosphoenolpyruvate + CO2 (R00345, EC 4.1.1.31). Catalysed by phosphoenolpyruvate carboxylase: C1280_01445.
Step 2: Oxaloacetate => (S)-Malate. (S)-Malate + NAD+ <=> Oxaloacetate + NADH + H+ (R00342, EC 1.1.1.37). Catalysed by malate dehydrogenase: C1280_12670.

## Reaction sequence 2 (genes listed for only part of it)
Step 1: CO2 + D-Ribulose 1,5-bisphosphate => 3-Phospho-D-glycerate. Reaction R00024. No gene is listed for this step.
Step 2: 3-Phospho-D-glycerate => 3-Phospho-D-glyceroyl phosphate. ATP + 3-Phospho-D-glycerate <=> ADP + 3-Phospho-D-glyceroyl phosphate (R01512, EC 2.7.2.3). Catalysed by phosphoglycerate kinase: pgk (C1280_12680).
Step 3: 3-Phospho-D-glyceroyl phosphate => D-Glyceraldehyde 3-phosphate. D-Glyceraldehyde 3-phosphate + Orthophosphate + NAD+ <=> 3-Phospho-D-glyceroyl phosphate + NADH + H+ (R01061, EC 1.2.1.12). Catalysed by glyceraldehyde 3-phosphate dehydrogenase (phosphorylating): gap (C1280_12675).
Step 4: D-Glyceraldehyde 3-phosphate <=> Glycerone phosphate (R01015, EC 5.3.1.1). Catalysed by triosephosphate isomerase (TIM): C1280_04150.
Step 5: D-Glyceraldehyde 3-phosphate + Glycerone phosphate => D-Fructose 1,6-bisphosphate. Reaction R01068. No gene is listed for this step.
Step 6: D-Fructose 1,6-bisphosphate => D-Fructose 6-phosphate. Reaction R00762. No gene is listed for this step.
Step 7: D-Fructose 6-phosphate + D-Glyceraldehyde 3-phosphate <=> D-Erythrose 4-phosphate + D-Xylulose 5-phosphate (R01067, EC 2.2.1.1). Catalysed by transketolase: tkt (C1280_32235).
Step 8: D-Erythrose 4-phosphate + Glycerone phosphate => Sedoheptulose 1,7-bisphosphate. Reaction R01829. No gene is listed for this step.
Step 9: From the product of step 7: D-Erythrose 4-phosphate + D-Fructose 6-phosphate => Sedoheptulose 7-phosphate + D-Glyceraldehyde 3-phosphate. Sedoheptulose 7-phosphate + D-Glyceraldehyde 3-phosphate <=> D-Erythrose 4-phosphate + D-Fructose 6-phosphate (R08575, EC 2.2.1.2). Catalysed by transaldolase: C1280_17625, C1280_19470.
Step 10: From the product of step 8: Sedoheptulose 1,7-bisphosphate => Sedoheptulose 7-phosphate. Reaction R01845. No gene is listed for this step.
Step 11: Sedoheptulose 7-phosphate + D-Glyceraldehyde 3-phosphate <=> D-Ribose 5-phosphate + D-Xylulose 5-phosphate (R01641, EC 2.2.1.1). Catalysed by transketolase: tkt.
Step 12: D-Ribose 5-phosphate <=> D-Ribulose 5-phosphate (R01056, EC 5.3.1.6). Catalysed by ribose 5-phosphate isomerase A: C1280_15815; ribose 5-phosphate isomerase B: rpiB (C1280_23960).
Step 13: From the product of step 11: D-Xylulose 5-phosphate => D-Ribulose 5-phosphate. D-Ribulose 5-phosphate <=> D-Xylulose 5-phosphate (R01529, EC 5.1.3.1). Catalysed by ribulose-phosphate 3-epimerase: rpe (C1280_21060).
Step 14: D-Ribulose 5-phosphate => D-Ribulose 1,5-bisphosphate. Reaction R01523. No gene is listed for this step.

## Further reactions
* Pyruvate => Phosphoenolpyruvate. ATP + Pyruvate + Orthophosphate <=> AMP + Phosphoenolpyruvate + Diphosphate (R00206, EC 2.7.9.1). Catalysed by pyruvate, orthophosphate dikinase: C1280_02205.

This pathway is Carbon fixation in photosynthetic organisms - Gemmata obscuriglobus.
KEGG pathway gog00710
Class: Metabolism > Energy metabolism

## Modules complete in this genome
* CAM (Crassulacean acid metabolism), dark (M00168)
